Organism: Streptococcus ictaluri 707-05. Proteins placed by automatic annotation (unreviewed entries).

Sub-pathway: CTP from cytidine
Step 1 of 3: uridine/cytidine kinase (EC 2.7.1.48). Genes: udk (STRIC_0503, G5K616)
  uridine + ATP = UMP + ADP + H(+) [RHEA:16825]
  cytidine + ATP = CMP + ADP + H(+) [RHEA:24674]

Pathway: CTP biosynthesis via salvage pathway (pyrimidine metabolism) in Streptococcus ictaluri 707-05.
